NAD(+) biosynthesis in Flavobacterium fluvii

Class: Cofactor biosynthesis. Proteins placed by automatic annotation (unreviewed entries).

Sub-pathway: iminoaspartate from L-aspartate (oxidase route)
Step 1 of 1: L-aspartate oxidase (EC 1.4.3.16). Genes: SAMN05443549_10349 (A0A1M5IFA4)
  L-aspartate + O2 = iminosuccinate + H2O2 [RHEA:25876]

Sub-pathway: quinolinate from iminoaspartate
Step 1 of 1: quinolinate synthase (EC 2.5.1.72). Genes: nadA (SAMN05443549_10350, A0A1M5IEA6)
  iminosuccinate + dihydroxyacetone phosphate = quinolinate + phosphate + 2 H2O + H(+) [RHEA:25888]

Sub-pathway: nicotinate D-ribonucleotide from quinolinate
Step 1 of 1: nicotinate-nucleotide diphosphorylase (carboxylating) (EC 2.4.2.19). Genes: SAMN05443549_102322 (A0A1M5HPR8)
  nicotinate beta-D-ribonucleotide + CO2 + diphosphate = quinolinate + 5-phospho-alpha-D-ribose 1-diphosphate + 2 H(+) [RHEA:12733]

Sub-pathway: deamido-NAD(+) from nicotinate D-ribonucleotide
Step 1 of 1: nicotinate-nucleotide adenylyltransferase (EC 2.7.7.18). Genes: nadD (SAMN05443549_101390, A0A1M5ELW5)
  nicotinate beta-D-ribonucleotide + ATP + H(+) = deamido-NAD(+) + diphosphate [RHEA:22860]

Sub-pathway: NAD(+) from deamido-NAD(+) (ammonia route)
Step 1 of 1: NAD(+) synthase (EC 6.3.1.5). Genes: SAMN05443549_1011106 (A0A1M5G5I1)
  deamido-NAD(+) + NH4(+) + ATP = AMP + diphosphate + NAD(+) + H(+) [RHEA:21188]
